Organism: Carica papaya
Source: MapMan bin assignment (PLAZA 5.0)

PP1-class (5):
Cpa.g.sc162.34, Cpa.g.sc19.262, Cpa.g.sc44.70, Cpa.g.sc48.102, Cpa.g.sc81.60

PP2A-class complexes (14):
Cpa.g.sc1.195, Cpa.g.sc119.77, Cpa.g.sc13.7, Cpa.g.sc131.38, Cpa.g.sc132.7, Cpa.g.sc14.235, Cpa.g.sc165.25, Cpa.g.sc254.2, Cpa.g.sc306.9, Cpa.g.sc53.151, Cpa.g.sc85.31, Cpa.g.sc86.5, Cpa.g.sc91.12, Cpa.g.sc92.101

PP4-class complex (3):
Cpa.g.sc39.77, Cpa.g.sc9.90, Cpa.g.sc9.91

PP5-class (1):
Cpa.g.sc50.66

PP7-class (1):
Cpa.g.sc6.351

PPKL-class (3):
Cpa.g.sc103.18, Cpa.g.sc9.147, Cpa.g.sc103.16

Shewanella-like (3):
Cpa.g.sc9.374, Cpa.g.sc2.360, Cpa.g.sc9.376

MapMan bin: Protein modification > phosphorylation > protein serine/threonine phosphatase superfamily > PPP Fe-Zn-dependent phosphatase families
Identifier: 18.4.25.1
Parent bin: Protein modification > phosphorylation > protein serine/threonine phosphatase superfamily
Child terms with annotated genes: Protein modification > phosphorylation > protein serine/threonine phosphatase superfamily > PPP Fe-Zn-dependent phosphatase families > PP1-class phosphatase (5); Protein modification > phosphorylation > protein serine/threonine phosphatase superfamily > PPP Fe-Zn-dependent phosphatase families > PP2A-class  phosphatase complexes (14); Protein modification > phosphorylation > protein serine/threonine phosphatase superfamily > PPP Fe-Zn-dependent phosphatase families > PP4-class phosphatase complex (3); Protein modification > phosphorylation > protein serine/threonine phosphatase superfamily > PPP Fe-Zn-dependent phosphatase families > PP5-class phosphatase (1); Protein modification > phosphorylation > protein serine/threonine phosphatase superfamily > PPP Fe-Zn-dependent phosphatase families > PP7-class phosphatase (1); Protein modification > phosphorylation > protein serine/threonine phosphatase superfamily > PPP Fe-Zn-dependent phosphatase families > PPKL-class phosphatase (BSU/BSL) (3); Protein modification > phosphorylation > protein serine/threonine phosphatase superfamily > PPP Fe-Zn-dependent phosphatase families > Shewanella-like phosphatase (SLP) (3)
